KBase model GCF_000091665.1: Pantothenate and CoA biosynthesis
Organism: Methanocaldococcus jannaschii DSM 2661
11 reactions and 6 genes.
The model file names no subsystems; reactions are grouped by the subsystem or pathway that their identifiers have in BiGG, VMH, KEGG or MetaCyc, so a group may be only a fragment of its pathway.

1. (R)-Pantoate:NADP+ 2-oxidoreductase, EC 1.1.1.169
   NADP + Pantoate ⇌ NADPH + H+ + 2-Dehydropantoate  (cytosol)
   Genes: ilvC [MJ_RS08240]

2. 2,3-Dihydroxy-3-methylbutanoate:NADP+ oxidoreductase (isomerizing), EC 1.1.1.86
   NADPH + H+ + ALCTT ⇌ NADP + 2,3-Dihydroxy-isovalerate  (cytosol)
   Genes: ilvC [MJ_RS08240]

3. 2,3-Dihydroxy-3-methylbutanoate hydro-lyase, EC 4.2.1.9
   2,3-Dihydroxy-isovalerate → H2O + 3-Methyl-2-oxobutanoate  (cytosol)
   Genes: ilvD [MJ_RS06825]

4. Pantothenate amidohydrolase, EC 3.5.1.22
   beta-Alanine + Pantoate → H2O + PAN  (cytosol)

5. ATP:pantothenate 4'-phosphotransferase, EC 2.7.1.33
   ATP + PAN ⇌ ADP + H+ + 4-phosphopantothenate  (cytosol)
   Genes: MJ_RS05220

6. (R)-4'-Phosphopantothenate:L-cysteine ligase, EC 6.3.2.5
   CTP + L-Cysteine + 4-phosphopantothenate → PPi + CMP + 2 H+ + (R)-4'-Phosphopantothenoyl-L-cysteine  (cytosol)
   Genes: coaBC [MJ_RS04890]

7. N-[(R)-4'-Phosphopantothenoyl]-L-cysteine carboxy-lyase, EC 4.1.1.36
   H+ + (R)-4'-Phosphopantothenoyl-L-cysteine → CO2 + Phosphopantetheine  (cytosol)
   Genes: coaBC [MJ_RS04890]

8. ATP:pantetheine-4'-phosphate adenylyltransferase, EC 2.7.7.3
   ATP + Phosphopantetheine ⇌ PPi + Dephospho-CoA  (cytosol)
   Genes: MJ_RS05530

9. ATP:dephospho-CoA 3'-phosphotransferase, EC 2.7.1.24
   ATP + Dephospho-CoA → ADP + CoA + H+  (cytosol)
   Genes: MJ_RS07480

10. [Acyl-carrier-protein] 4'-pantetheine-phosphohydrolase, EC 3.1.4.14
   2 H+ + Phosphopantetheine + apo-ACP → H2O + ACP  (cytosol)

11. (R)-4'-Phosphopantothenate:L-cysteine ligase, EC 6.3.2.5, 6.3.2.51
   ATP + L-Cysteine + 4-phosphopantothenate → PPi + AMP + 2 H+ + (R)-4'-Phosphopantothenoyl-L-cysteine  (cytosol)
   Genes: coaBC [MJ_RS04890]